N-acetylmuramate degradation in Actinophytocola xanthii

Class: Amino-sugar metabolism. Proteins placed by automatic annotation (unreviewed entries).

Member: N-acetylmuramic acid 6-phosphate etherase (EC 4.2.1.126). Genes: murQ (BU204_19780, A0A1Q8CNC9)
  N-acetyl-D-muramate 6-phosphate + H2O = N-acetyl-D-glucosamine 6-phosphate + (R)-lactate [RHEA:26410]
